DUMP biosynthesis in Polynucleobacter cosmopolitanus

Class: Pyrimidine metabolism. Proteins placed by automatic annotation (unreviewed entries).

Sub-pathway: dUMP from dCTP (dUTP route)
Step 1 of 2: dCTP deaminase (EC 3.5.4.13). Genes: dcd (AOC33_04520, A0A229FWE6)
  dCTP + H2O + H(+) = dUTP + NH4(+) [RHEA:22680]
Step 2 of 2: dUTP diphosphatase (EC 3.6.1.23). Genes: dut (AOC33_00570, A0A229FUE3)
  dUTP + H2O = dUMP + diphosphate + H(+) [RHEA:10248]
